Threonine biosynthesis in Thermanaerovibrio acidaminovorans DSM 6589

Genome GCF_000024905.1 (Synergistota); 2 of 3 orthologous groups present.

- ThrB, Homoserine kinase (COG0083; EC 2.7.1.39): TACI_RS06380 (WP_012869982.1, 314 aa)
- ThrC, Threonine synthase (COG0498; EC 4.2.3.1): TACI_RS06385 (WP_012869983.1, 344 aa)
Not found in this genome: SrkA (COG2334)
